Organism: Planifilum fulgidum. Proteins placed by automatic annotation (unreviewed entries).

Sub-pathway: sirohydrochlorin from precorrin-2
Step 1 of 1: precorrin-2 dehydrogenase (EC 1.3.1.76). Genes: SAMN04488025_10857 (A0A1I2MMK6)
  precorrin-2 + NAD(+) = sirohydrochlorin + NADH + 2 H(+) [RHEA:15613]

Pathway: siroheme biosynthesis (porphyrin-containing compound metabolism) in Planifilum fulgidum.
